Organism: Clostridium acidisoli DSM 12555. Proteins placed by automatic annotation (unreviewed entries).

Member: D-alanine--D-alanine ligase (EC 6.3.2.4). Genes: ddl (SAMN02745134_03774, A0A1W1XZZ6)
  2 D-alanine + ATP = D-alanyl-D-alanine + ADP + phosphate + H(+) [RHEA:11224]
Member: UDP-N-acetylmuramate dehydrogenase (EC 1.3.1.98). Genes: murB (SAMN02745134_01880, A0A1W1XH90)
  UDP-N-acetyl-alpha-D-muramate + NADP(+) = UDP-N-acetyl-3-O-(1-carboxyvinyl)-alpha-D-glucosamine + NADPH + H(+) [RHEA:12248]
Member: glutamate racemase (EC 5.1.1.3). Genes: murI (SAMN02745134_03546, A0A1W1XX33)
  L-glutamate = D-glutamate [RHEA:12813]
Member: UDP-N-acetylmuramoyl-L-alanine--D-glutamate ligase (EC 6.3.2.9). Genes: murD (SAMN02745134_03729, A0A1W1XYC5)
  UDP-N-acetyl-alpha-D-muramoyl-L-alanine + D-glutamate + ATP = UDP-N-acetyl-alpha-D-muramoyl-L-alanyl-D-glutamate + ADP + phosphate + H(+) [RHEA:16429]
Member: UDP-N-acetylglucosamine 1-carboxyvinyltransferase (EC 2.5.1.7). Genes: murA (SAMN02745134_02772, A0A1W1XQW9), murA (SAMN02745134_03396, A0A1W1XW67)
  phosphoenolpyruvate + UDP-N-acetyl-alpha-D-glucosamine = UDP-N-acetyl-3-O-(1-carboxyvinyl)-alpha-D-glucosamine + phosphate [RHEA:18681]
Member: UDP-N-acetylmuramate--L-alanine ligase (EC 6.3.2.8). Genes: murC (SAMN02745134_03485, A0A1W1XWP0)
  UDP-N-acetyl-alpha-D-muramate + L-alanine + ATP = UDP-N-acetyl-alpha-D-muramoyl-L-alanine + ADP + phosphate + H(+) [RHEA:23372]
Member: UDP-N-acetylmuramoyl-L-alanyl-D-glutamate--2,6-diaminopimelate ligase (EC 6.3.2.13). Genes: murE (SAMN02745134_00413, A0A1W1X1E7)
  UDP-N-acetyl-alpha-D-muramoyl-L-alanyl-D-glutamate + meso-2,6-diaminopimelate + ATP = UDP-N-acetyl-alpha-D-muramoyl-L-alanyl-gamma-D-glutamyl-meso-2,6-diaminopimelate + ADP + phosphate + H(+) [RHEA:23676]
Member: peptidoglycan glycosyltransferase (EC 2.4.99.28). Genes: SAMN02745134_01192 (A0A1W1XB05)
  [GlcNAc-(1->4)-Mur2Ac(oyl-L-Ala-gamma-D-Glu-L-Lys-D-Ala-D-Ala)](n)-di-trans,octa-cis-undecaprenyl diphosphate + beta-D-GlcNAc-(1->4)-Mur2Ac(oyl-L-Ala-gamma-D-Glu-L-Lys-D-Ala-D-Ala)-di-trans,octa-cis-undecaprenyl diphosphate = [GlcNAc-(1->4)-Mur2Ac(oyl-L-Ala-gamma-D-Glu-L-Lys-D-Ala-D-Ala)](n+1)-di-trans,octa-cis-undecaprenyl diphosphate + di-trans,octa-cis-undecaprenyl diphosphate + H(+) [RHEA:23708]
Member: UDP-N-acetylmuramoyl-tripeptide--D-alanyl-D-alanine ligase (EC 6.3.2.10). Genes: murF (SAMN02745134_00412, A0A1W1X183)
  D-alanyl-D-alanine + UDP-N-acetyl-alpha-D-muramoyl-L-alanyl-gamma-D-glutamyl-meso-2,6-diaminopimelate + ATP = UDP-N-acetyl-alpha-D-muramoyl-L-alanyl-gamma-D-glutamyl-meso-2,6-diaminopimeloyl-D-alanyl-D-alanine + ADP + phosphate + H(+) [RHEA:28374]
Member: phospho-N-acetylmuramoyl-pentapeptide-transferase (EC 2.7.8.13). Genes: mraY (SAMN02745134_00411, A0A1W1X1E0)
  UDP-N-acetyl-alpha-D-muramoyl-L-alanyl-gamma-D-glutamyl-meso-2,6-diaminopimeloyl-D-alanyl-D-alanine + di-trans,octa-cis-undecaprenyl phosphate = di-trans,octa-cis-undecaprenyl diphospho-N-acetyl-alpha-D-muramoyl-L-alanyl-D-glutamyl-meso-2,6-diaminopimeloyl-D-alanyl-D-alanine + UMP [RHEA:28386]
Member: undecaprenyldiphospho-muramoylpentapeptide beta-N-acetylglucosaminyltransferase (EC 2.4.1.227). Genes: murG (SAMN02745134_00488, A0A1W1X2V4)
  di-trans,octa-cis-undecaprenyl diphospho-N-acetyl-alpha-D-muramoyl-L-alanyl-D-glutamyl-meso-2,6-diaminopimeloyl-D-alanyl-D-alanine + UDP-N-acetyl-alpha-D-glucosamine = di-trans,octa-cis-undecaprenyl diphospho-[N-acetyl-alpha-D-glucosaminyl-(1->4)]-N-acetyl-alpha-D-muramoyl-L-alanyl-D-glutamyl-meso-2,6-diaminopimeloyl-D-alanyl-D-alanine + UDP + H(+) [RHEA:31227]
Member: lipid II isoglutaminyl synthase (glutamine-hydrolyzing) (EC 6.3.5.13); glutaminase (EC 3.5.1.2). Genes: gatD (SAMN02745134_02608, A0A1W1XPT1)
  beta-D-GlcNAc-(1->4)-Mur2Ac(oyl-L-Ala-gamma-D-Glu-L-Lys-D-Ala-D-Ala)-di-trans,octa-cis-undecaprenyl diphosphate + L-glutamine + ATP + H2O = beta-D-GlcNAc-(1->4)-Mur2Ac(oyl-L-Ala-D-isoglutaminyl-L-Lys-D-Ala-D-Ala)-di-trans,octa-cis-undecaprenyl diphosphate + L-glutamate + ADP + phosphate + H(+) [RHEA:57928]
  L-glutamine + H2O = L-glutamate + NH4(+) [RHEA:15889]
Member: lipid II isoglutaminyl synthase (glutamine-hydrolyzing) (EC 6.3.5.13). Genes: murT (SAMN02745134_02609, A0A1W1XPP4)
  beta-D-GlcNAc-(1->4)-Mur2Ac(oyl-L-Ala-gamma-D-Glu-L-Lys-D-Ala-D-Ala)-di-trans,octa-cis-undecaprenyl diphosphate + L-glutamine + ATP + H2O = beta-D-GlcNAc-(1->4)-Mur2Ac(oyl-L-Ala-D-isoglutaminyl-L-Lys-D-Ala-D-Ala)-di-trans,octa-cis-undecaprenyl diphosphate + L-glutamate + ADP + phosphate + H(+) [RHEA:57928]
  beta-D-GlcNAc-(1->4)-Mur2Ac(oyl-L-Ala-gamma-D-O-P-Glu-L-Lys-D-Ala-D-Ala)-di-trans,octa-cis-undecaprenyl diphosphate + NH4(+) = beta-D-GlcNAc-(1->4)-Mur2Ac(oyl-L-Ala-D-isoglutaminyl-L-Lys-D-Ala-D-Ala)-di-trans,octa-cis-undecaprenyl diphosphate + phosphate + H(+) [RHEA:57932]
  beta-D-GlcNAc-(1->4)-Mur2Ac(oyl-L-Ala-gamma-D-Glu-L-Lys-D-Ala-D-Ala)-di-trans,octa-cis-undecaprenyl diphosphate + ATP = beta-D-GlcNAc-(1->4)-Mur2Ac(oyl-L-Ala-gamma-D-O-P-Glu-L-Lys-D-Ala-D-Ala)-di-trans,octa-cis-undecaprenyl diphosphate + ADP [RHEA:59488]
Other members. Genes: SAMN02745134_00311 (A0A1W1X0J3), SAMN02745134_00306 (A0A1W1X0U7), SAMN02745134_00322 (A0A1W1X128), SAMN02745134_00733 (A0A1W1X540), SAMN02745134_01747 (A0A1W1XGC2), SAMN02745134_03121 (A0A1W1XTV4), SAMN02745134_03059 (A0A1W1XUB3)

Pathway: peptidoglycan biosynthesis (cell wall biogenesis) in Clostridium acidisoli DSM 12555.
